GDP-L-fucose biosynthesis via de novo pathway in Tenebrio molitor

Class: Nucleotide-sugar biosynthesis. Proteins placed by automatic annotation (unreviewed entries).

Other members. Genes: GEV33_013915 (A0A8J6H7P6), GEV33_000035 (A0A8J6LLA7)
